# Homologous recombination - Gallaecimonas kandeliae
KEGG pathway gkn03440
Organism: Gallaecimonas kandeliae (Prokaryotes > Bacteria > Enterobacteria > Gallaecimonas)
The steps and any description are KEGG's general ones. This genome's genes are matched to them by orthology.
Class: Genetic Information Processing > Replication and repair

Genes:
- recJ (PVT67_03760): single-stranded-DNA-specific exonuclease RecJ [K07462; EC 3.1.-.-]
- ssb (PVT67_01810): single-stranded DNA-binding protein [K03111]
- recF (PVT67_00015): DNA replication/repair protein RecF [K03629]
- recO (PVT67_04005): DNA repair protein RecO [K03584]
- recR (PVT67_12195): recombination mediator RecR [K06187]
- recA (PVT67_04180): recombinase RecA [K03553]
- polA (PVT67_17545): DNA polymerase I [K02335; EC 2.7.7.7]
- ruvA (PVT67_12535): Holliday junction branch migration protein RuvA [K03550]
- ruvB (PVT67_12530): Holliday junction branch migration DNA helicase RuvB [K03551; EC 5.6.2.4]
- ruvC (PVT67_12540): crossover junction endodeoxyribonuclease RuvC [K01159; EC 3.1.21.10]
- recG (PVT67_00520): ATP-dependent DNA helicase RecG [K03655; EC 5.6.2.4]
- recB (PVT67_02960): exodeoxyribonuclease V subunit beta [K03582; EC 3.1.11.5]
- recC (PVT67_02965): exodeoxyribonuclease V subunit gamma [K03583; EC 3.1.11.5]
- recD (PVT67_02955): exodeoxyribonuclease V subunit alpha [K03581; EC 3.1.11.5]
- dnaE (PVT67_12640): DNA polymerase III subunit alpha [K02337; EC 2.7.7.7]
- dnaN (PVT67_00010): DNA polymerase III subunit beta [K02338; EC 2.7.7.7]
- dnaX (PVT67_12205): DNA polymerase III subunit gamma/tau [K02343; EC 2.7.7.7]
- holA (PVT67_05110): DNA polymerase III subunit delta [K02340; EC 2.7.7.7]
- holB (PVT67_09190): DNA polymerase III subunit delta' [K02341; EC 2.7.7.7]
- dnaQ (PVT67_11065): DNA polymerase III subunit epsilon [K02342; EC 2.7.7.7]
- PVT67_13775: DNA polymerase III subunit chi [K02339; EC 2.7.7.7]
- priA (PVT67_16955): primosomal protein N' [K04066; EC 5.6.2.4]
- priB (PVT67_15155): primosomal replication protein N [K02686]
- PVT67_12310: primosomal replication protein [K04067]
